Protein translocation > nucleus > nucleocytoplasmic transport > nuclear pore complex (NPC) > inner ring > scaffold nucleoporin (NUP188)
Gossypium hirsutum, MapMan bin assignment (PLAZA 5.0)

Identifier: 23.5.1.1.2.2
Parent bin: Protein translocation > nucleus > nucleocytoplasmic transport > nuclear pore complex (NPC) > inner ring

Genes assigned to this bin (2):
- Gohir.D12G033200
- Gohir.A12G039200
